A KEGG organism pathway
Organism: Billgrantia sulfidoxydans (Prokaryotes > Bacteria > other Gammaproteobacteria > Billgrantia)
Projected from a reference pathway through KEGG orthologs, so not all of it need apply to this organism.

Reaction sequence 1
1. UDP => dUDP. dUDP + Thioredoxin disulfide + H2O <=> Thioredoxin + UDP (R02018, EC 1.17.4.1). Catalysed by ribonucleoside-diphosphate reductase alpha chain: HNO51_00735, HNO51_17975; ribonucleoside-diphosphate reductase beta chain: HNO51_17980.
2. dUDP <=> dUTP. ATP + dUDP <=> ADP + dUTP (R02331, EC 2.7.4.6). Catalysed by nucleoside-diphosphate kinase: ndk (HNO51_17640).
3. dUTP => dUMP. dUTP + H2O <=> dUMP + Diphosphate (R02100, EC 3.6.1.23). Catalysed by dUTP diphosphatase: dut (HNO51_02375).
4. dUMP => dTMP. dUMP + 5,10-Methylenetetrahydrofolate <=> Dihydrofolate + dTMP (R02101, EC 2.1.1.45). Catalysed by thymidylate synthase: HNO51_15040.
5. dTMP => dTDP. ATP + dTMP <=> ADP + dTDP (R02094, EC 2.7.4.9). Catalysed by dTMP kinase: HNO51_07665.
6. dTDP <=> dTTP. ATP + dTDP <=> ADP + dTTP (R02093, EC 2.7.4.6). Catalysed by nucleoside-diphosphate kinase: ndk.

Reaction sequence 2
1. UMP <=> UDP. ATP + UMP <=> ADP + UDP (R00158, EC 2.7.4.22). Catalysed by uridylate kinase: pyrH (HNO51_02510).
2. UDP <=> UTP. ATP + UDP <=> ADP + UTP (R00156, EC 2.7.4.6). Catalysed by nucleoside-diphosphate kinase: ndk.
3. UTP => CTP. ATP + UTP + Ammonia <=> ADP + Orthophosphate + CTP (R00571, EC 6.3.4.2). Catalysed by CTP synthase: HNO51_02775. Alternatively: ATP + UTP + L-Glutamine + H2O <=> ADP + Orthophosphate + CTP + L-Glutamate (R00573, EC 6.3.4.2). Catalysed by CTP synthase: HNO51_02775.
4. CTP <=> CDP. ATP + CDP <=> ADP + CTP (R00570, EC 2.7.4.6). Catalysed by nucleoside-diphosphate kinase: ndk.

Reaction sequence 3
1. ADP => dADP. dADP + Thioredoxin disulfide + H2O <=> Thioredoxin + ADP (R02017, EC 1.17.4.1). Catalysed by ribonucleoside-diphosphate reductase alpha chain: HNO51_00735, HNO51_17975; ribonucleoside-diphosphate reductase beta chain: HNO51_17980.
2. dADP => dATP. ATP + dADP <=> ADP + dATP (R01137, EC 2.7.4.6). Catalysed by nucleoside-diphosphate kinase: ndk.
3. New starting compound: GDP => dGDP. dGDP + Thioredoxin disulfide + H2O <=> GDP + Thioredoxin (R02019, EC 1.17.4.1). Catalysed by ribonucleoside-diphosphate reductase alpha chain: HNO51_00735, HNO51_17975; ribonucleoside-diphosphate reductase beta chain: HNO51_17980.
4. dGDP => dGTP. ATP + dGDP <=> ADP + dGTP (R01857, EC 2.7.4.6). Catalysed by nucleoside-diphosphate kinase: ndk.
5. New starting compound: CDP => dCDP. dCDP + Thioredoxin disulfide + H2O <=> Thioredoxin + CDP (R02024, EC 1.17.4.1). Catalysed by ribonucleoside-diphosphate reductase alpha chain: HNO51_00735, HNO51_17975; ribonucleoside-diphosphate reductase beta chain: HNO51_17980.
6. dCDP <=> dCTP. ATP + dCDP <=> ADP + dCTP (R02326, EC 2.7.4.6). Catalysed by nucleoside-diphosphate kinase: ndk.
7. New starting compound: UDP => dUDP. Reaction R02018 (HNO51_00735, HNO51_17975, HNO51_17980), as in step 1 of reaction sequence 1.
8. dUDP <=> dUTP. Reaction R02331 (ndk), as in step 2 of reaction sequence 1.

Reaction sequence 4
1. L-Glutamine => Carbamoyl phosphate. 2 ATP + L-Glutamine + HCO3- + H2O <=> 2 ADP + Orthophosphate + L-Glutamate + Carbamoyl phosphate (R00575, EC 6.3.5.5). Catalysed by carbamoyl-phosphate synthase large subunit: carB (HNO51_19760); carbamoyl-phosphate synthase small subunit: carA (HNO51_19765).
2. Carbamoyl phosphate => N-Carbamoyl-L-aspartate. Carbamoyl phosphate + L-Aspartate <=> Orthophosphate + N-Carbamoyl-L-aspartate (R01397, EC 2.1.3.2). Catalysed by aspartate carbamoyltransferase catalytic subunit: HNO51_00245.
3. N-Carbamoyl-L-aspartate <=> (S)-Dihydroorotate. (S)-Dihydroorotate + H2O <=> N-Carbamoyl-L-aspartate (R01993, EC 3.5.2.3). Catalysed by dihydroorotase: pyrC (HNO51_10075).
4. (S)-Dihydroorotate <=> Orotate. (S)-Dihydroorotate + Quinone <=> Orotate + Hydroquinone (R01868, EC 1.3.5.2). Catalysed by dihydroorotate dehydrogenase: HNO51_06845, HNO51_15975.
5. Orotate + 5-Phospho-alpha-D-ribose 1-diphosphate <=> Orotidine 5'-phosphate. Orotidine 5'-phosphate + Diphosphate <=> Orotate + 5-Phospho-alpha-D-ribose 1-diphosphate (R01870, EC 2.4.2.10). Catalysed by orotate phosphoribosyltransferase: pyrE (HNO51_20460).
6. Orotidine 5'-phosphate => UMP. Orotidine 5'-phosphate <=> UMP + CO2 (R00965, EC 4.1.1.23). Catalysed by orotidine-5'-phosphate decarboxylase: pyrF (HNO51_12545).

Reaction sequence 5 (genes listed for only part of it)
1. Uracil <=> 5,6-Dihydrouracil. Reaction R00978 or R00977. No gene is listed for this step.
2. 5,6-Dihydrouracil <=> 3-Ureidopropionate. 5,6-Dihydrouracil + H2O <=> 3-Ureidopropionate (R02269, EC 3.5.2.2). Catalysed by dihydropyrimidinase: hydA (HNO51_16175).
3. 3-Ureidopropionate => beta-Alanine. 3-Ureidopropionate + H2O <=> beta-Alanine + CO2 + Ammonia (R00905, EC 3.5.1.6). Catalysed by beta-ureidopropionase / N-carbamoyl-L-amino-acid hydrolase: HNO51_13405.
4. New starting compound: Thymine <=> (R)-5,6-Dihydrothymine. Reaction R01415 or R11026. No gene is listed for this step.
5. (R)-5,6-Dihydrothymine <=> (R)-3-Ureidoisobutyrate. (R)-5,6-Dihydrothymine + H2O <=> (R)-3-Ureidoisobutyrate (R03055, EC 3.5.2.2). Catalysed by dihydropyrimidinase: hydA.
6. (R)-3-Ureidoisobutyrate => (R)-3-Amino-2-methylpropanoate. (R)-3-Ureidoisobutyrate + H2O <=> (R)-3-Amino-2-methylpropanoate + CO2 + Ammonia (R04666, EC 3.5.1.6). Catalysed by beta-ureidopropionase / N-carbamoyl-L-amino-acid hydrolase: HNO51_13405.

Further reactions
- 3-Oxopropanoate => 3-Hydroxypropanoate. 3-Hydroxypropanoate + NADP+ <=> 3-Oxopropanoate + NADPH + H+ (R09289, EC 1.1.1.-). Catalysed by 3-hydroxypropanoate dehydrogenase: HNO51_01600.
- Uracil => UMP. UMP + Diphosphate <=> Uracil + 5-Phospho-alpha-D-ribose 1-diphosphate (R00966, EC 2.4.2.9). Catalysed by uracil phosphoribosyltransferase: upp (HNO51_09480).
- UMP => Uridine. UMP + H2O <=> Uridine + Orthophosphate (R00963, EC 3.1.3.5). Catalysed by 5'-nucleotidase: HNO51_16955; 5'/3'-nucleotidase: surE (HNO51_15460).
- UMP => Uracil. UMP + H2O <=> Uracil + D-Ribose 5-phosphate (R12955, EC 3.2.2.10). Catalysed by pyrimidine/purine-5'-nucleotide nucleosidase: HNO51_11110.
- dUMP => dUDP. ATP + dUMP <=> ADP + dUDP (R02098, EC 2.7.4.9). Catalysed by dTMP kinase: HNO51_07665.
- dUMP => Deoxyuridine. dUMP + H2O <=> Deoxyuridine + Orthophosphate (R02102, EC 3.1.3.5). Catalysed by 5'-nucleotidase: HNO51_16955; 5'/3'-nucleotidase: surE.
- Deoxyuridine <=> Uracil. Deoxyuridine + Orthophosphate <=> Uracil + 2-Deoxy-D-ribose 1-phosphate (R02484, EC 2.4.2.4). Catalysed by thymidine phosphorylase: deoA (HNO51_00850), HNO51_13990.
- dTMP => Thymidine. dTMP + H2O <=> Thymidine + Orthophosphate (R01569, EC 3.1.3.5). Catalysed by 5'-nucleotidase: HNO51_16955; 5'/3'-nucleotidase: surE.
- dTMP => Thymine. dTMP + H2O <=> Thymine + 2-Deoxy-D-ribose 1-phosphate (R12956, EC 3.2.2.10). Catalysed by pyrimidine/purine-5'-nucleotide nucleosidase: HNO51_11110.
- Thymidine <=> Thymine + 2-Deoxy-D-ribose 1-phosphate. Thymidine + Orthophosphate <=> Thymine + 2-Deoxy-D-ribose 1-phosphate (R01570, EC 2.4.2.4). Catalysed by thymidine phosphorylase: deoA, HNO51_13990.
- dTTP => dTMP. dTTP + H2O <=> dTMP + Diphosphate (R11323, EC 3.6.1.9, 3.6.1.-). Catalysed by nucleoside triphosphate diphosphatase: mazG (HNO51_07895); nucleoside triphosphate pyrophosphatase: maf (HNO51_13345).
- UTP => UMP. UTP + H2O <=> UMP + Diphosphate (R00662, EC 3.6.1.9, 3.6.1.-). Catalysed by nucleoside triphosphate diphosphatase: mazG; nucleoside triphosphate pyrophosphatase: maf.
- UTP => dUTP. UTP + Formate <=> dUTP + CO2 + H2O (R11635, EC 1.1.98.6). Catalysed by ribonucleoside-triphosphate reductase (formate): HNO51_00880.
- CTP => CMP. CTP + H2O <=> CMP + Diphosphate (R00515, EC 3.6.1.9, 3.6.1.-). Catalysed by nucleoside triphosphate diphosphatase: mazG; nucleoside triphosphate pyrophosphatase: maf.
- CMP => Cytosine. CMP + H2O <=> Cytosine + D-Ribose 5-phosphate (R00510, EC 3.2.2.10). Catalysed by pyrimidine/purine-5'-nucleotide nucleosidase: HNO51_11110.
- Cytosine => Uracil. Cytosine + H2O <=> Uracil + Ammonia (R00974, EC 3.5.4.1). Catalysed by cytosine/creatinine deaminase: HNO51_17110.
- CMP => Cytidine. CMP + H2O <=> Cytidine + Orthophosphate (R00511, EC 3.1.3.5). Catalysed by 5'-nucleotidase: HNO51_16955; 5'/3'-nucleotidase: surE.
- CMP <=> CDP. ATP + CMP <=> ADP + CDP (R00512, EC 2.7.4.25). Catalysed by CMP/dCMP kinase: cmk (HNO51_11655).
- dCMP => Deoxycytidine. dCMP + H2O <=> Deoxycytidine + Orthophosphate (R01664, EC 3.1.3.5). Catalysed by 5'-nucleotidase: HNO51_16955; 5'/3'-nucleotidase: surE.
- dCMP <=> dCDP. ATP + dCMP <=> ADP + dCDP (R01665, EC 2.7.4.25). Catalysed by CMP/dCMP kinase: cmk.
- 2'-Deoxy-5-hydroxymethylcytidine-5'-diphosphate => 2'-Deoxy-5-hydroxymethylcytidine-5'-triphosphate. 2'-Deoxy-5-hydroxymethylcytidine-5'-diphosphate + ATP <=> 2'-Deoxy-5-hydroxymethylcytidine-5'-triphosphate + ADP (R00139, EC 2.7.4.6). Catalysed by nucleoside-diphosphate kinase: ndk.
- Deoxycytidine => Deoxyuridine. Deoxycytidine + H2O <=> Deoxyuridine + Ammonia (R02485, EC 3.5.4.5). Catalysed by cytidine deaminase: cdd (HNO51_00865).
- dCTP => dUTP. dCTP + H2O <=> dUTP + Ammonia (R02325, EC 3.5.4.13). Catalysed by dCTP deaminase: HNO51_09345.
- Cytidine => Uridine. Cytidine + H2O <=> Uridine + Ammonia (R01878, EC 3.5.4.5). Catalysed by cytidine deaminase: cdd.
- CTP => dCTP. CTP + Formate <=> dCTP + CO2 + H2O (R11636, EC 1.1.98.6). Catalysed by ribonucleoside-triphosphate reductase (formate): HNO51_00880.
- 5-Methylcytosine => Thymine. 5-Methylcytosine + H2O <=> Thymine + Ammonia (R01411, EC 3.5.4.1). Catalysed by cytosine/creatinine deaminase: HNO51_17110.
- 3'-UMP => Uridine. 3'-UMP + H2O <=> Uridine + Orthophosphate (R01877, EC 3.1.3.6). Catalysed by 5'/3'-nucleotidase: surE.
- 3'-CMP => Cytidine. 3'-CMP + H2O <=> Cytidine + Orthophosphate (R02370, EC 3.1.3.6). Catalysed by 5'/3'-nucleotidase: surE.

This pathway is Pyrimidine metabolism - Billgrantia sulfidoxydans.
KEGG pathway hsx00240
Class: Metabolism > Nucleotide metabolism

Modules complete in this genome
- Pyrimidine ribonucleotide biosynthesis, UMP => UDP/UTP,CDP/CTP (M00052)
- Deoxyribonucleotide biosynthesis, ADP/GDP/CDP/UDP => dATP/dGTP/dCTP/dUTP (M00053)
- Pyrimidine deoxyribonucleotide biosynthesis, UDP => dTTP (M00938)
